# RNA processing > organelle machinery > post-transcriptional gene expression regulation > plastidial mRNA chaperone (RLSB/BSF)

Organism: Beta vulgaris
Source: MapMan bin assignment (PLAZA 5.0)

Genes assigned to this bin (1):
- EL10Ac1g01372

Identifier: 16.11.5.1
Parent bin: RNA processing > organelle machinery > post-transcriptional gene expression regulation
